A KEGG organism pathway
Organism: Thalassospira indica (Prokaryotes > Bacteria > Alphaproteobacteria > Thalassospira)
Projected from a reference pathway through KEGG orthologs, so not all of it need apply to this organism.
Only part of this genome's gene assignments is listed here.

Reactions:
  5-Oxopentanoate <=> Glutarate. 5-Oxopentanoate + NAD+ + H2O <=> Glutarate + NADH + H+ (R02401, EC 1.2.1.20). Catalysed by succinate-semialdehyde dehydrogenase / glutarate-semialdehyde dehydrogenase: DY252_08665, DY252_16000, DY252_19380.
  Glutaryl-CoA => Crotonoyl-CoA. Glutaryl-CoA + Electron-transferring flavoprotein <=> Crotonoyl-CoA + Reduced electron-transferring flavoprotein + CO2 (R02488, EC 1.3.8.6). Catalysed by glutaryl-CoA dehydrogenase: DY252_04695.
  Crotonoyl-CoA => (S)-3-Hydroxybutanoyl-CoA. (S)-3-Hydroxybutanoyl-CoA <=> Crotonoyl-CoA + H2O (R03026, EC 4.2.1.17). Catalysed by enoyl-CoA hydratase: DY252_00605.
  Acetoacetyl-CoA => Acetyl-CoA. 2 Acetyl-CoA <=> CoA + Acetoacetyl-CoA (R00238, EC 2.3.1.9). Catalysed by acetyl-CoA C-acetyltransferase: DY252_03015, DY252_05105, DY252_19160.
  Delta1-Piperideine-2-carboxylate => L-Pipecolate. L-Pipecolate + NADP+ <=> Delta1-Piperideine-2-carboxylate + NADPH + H+ (R02203, EC 1.5.1.21). Catalysed by delta1-piperideine-2-carboxylate reductase: DY252_03365.
  L-2-Aminoadipate <=> 2-Oxoadipate. L-2-Aminoadipate + 2-Oxoglutarate <=> 2-Oxoadipate + L-Glutamate (R01939, EC 2.6.1.39). Catalysed by 2-aminoadipate transaminase: DY252_02355.
  2-Oxoadipate => (R)-2-Hydroxyglutarate. 2-Oxoadipate + Oxygen <=> (R)-2-Hydroxyglutarate + CO2 (R13011, EC 1.13.11.93). Catalysed by 2-oxoadipate dioxygenase/decarboxylase: DY252_02415.
  [Dihydrolipoyllysine-residue succinyltransferase] S-glutaryldihydrolipoyllysine => Glutaryl-CoA. Glutaryl-CoA + Enzyme N6-(dihydrolipoyl)lysine <=> CoA + [Dihydrolipoyllysine-residue succinyltransferase] S-glutaryldihydrolipoyllysine (R02571, EC 2.3.1.61). Catalysed by 2-oxoglutarate dehydrogenase E2 component (dihydrolipoamide succinyltransferase): DY252_20350.
  Enzyme N6-(dihydrolipoyl)lysine => Enzyme N6-(lipoyl)lysine. Enzyme N6-(dihydrolipoyl)lysine + NAD+ <=> Enzyme N6-(lipoyl)lysine + NADH + H+ (R07618, EC 1.8.1.4). Catalysed by dihydrolipoyl dehydrogenase: lpdA (DY252_13180), DY252_20355.
  D-Lysine <=> 6-Amino-2-oxohexanoate. D-Lysine + 2-Oxo acid <=> 6-Amino-2-oxohexanoate + D-Amino acid (R02851, EC 2.6.1.21). Catalysed by D-alanine transaminase: DY252_16415.
  4-Trimethylammoniobutanal => 4-Trimethylammoniobutanoate. 4-Trimethylammoniobutanal + NAD+ + H2O <=> 4-Trimethylammoniobutanoate + NADH + H+ (R03283, EC 1.2.1.3). Catalysed by aldehyde dehydrogenase (NAD+): DY252_04420, DY252_12995, DY252_17310.

The pathway described above: Lysine degradation - Thalassospira indica
KEGG pathway tii00310
Class: Metabolism > Amino acid metabolism
